Canavanine biosynthesis

Organism: Leersia perrieri
Source: Plant Reactome R-LPE-1119444; GO: amino acid biosynthetic process (GO:0008652)

Inferred computationally, by protein orthology, from the curated rice pathway; names of forms and residue numbers follow that pathway's proteins.

Parent pathway: Amino acid biosynthesis

Steps in order:

Step 1: L-canaline+carbamoyl-phosphate->O-ureidohomoserine+phosphate
Inputs: L-canaline + CAP
Outputs: O-ureidohomoserine + Pi
Compartment: cytosol
Catalysed by: Ornithine carbamoyltransferase, ornithine carbamoyltransferase activity (EC 2.1.3.3)
Where:
  CAP = carbamoyl phosphate(2-)
  Ornithine carbamoyltransferase = any of LPERR08G06720, LPERR02G23910
Leads to: step 2

Step 2: O-ureidohomoserine+L-aspartate+ATP->canavaninosuccinate+AMP+diphosphate
Inputs: O-ureidohomoserine + L-Asp + ATP
Outputs: canavaninosuccinate + AMP + PPi
Compartment: cytosol
Catalysed by: LPERR05G10080, argininosuccinate synthase activity (EC 6.3.4.5)
Where:
  L-Asp = L-aspartate(1-)

Participating genes (3): LPERR02G23910, LPERR05G10080, LPERR08G06720